LPS lipid A biosynthesis in Sphaerotilus natans subsp. natans DSM 6575

Class: Bacterial outer membrane biogenesis. Proteins placed by automatic annotation (unreviewed entries).

Member: glucosamine-1-phosphate N-acetyltransferase (EC 2.3.1.157); UDP-N-acetylglucosamine diphosphorylase (EC 2.7.7.23). Genes: glmU (X805_14360, A0A059KPF6)
  alpha-D-glucosamine 1-phosphate + acetyl-CoA = N-acetyl-alpha-D-glucosamine 1-phosphate + CoA + H(+) [RHEA:13725]
  N-acetyl-alpha-D-glucosamine 1-phosphate + UTP + H(+) = UDP-N-acetyl-alpha-D-glucosamine + diphosphate [RHEA:13509]
Member: UDP-3-O-(3-hydroxymyristoyl)glucosamine N-acyltransferase (EC 2.3.1.191). Genes: lpxD (X805_04460, A0A059KRY9)
  a UDP-3-O-[(3R)-3-hydroxyacyl]-alpha-D-glucosamine + a (3R)-hydroxyacyl-[ACP] = a UDP-2-N,3-O-bis[(3R)-3-hydroxyacyl]-alpha-D-glucosamine + holo-[ACP] + H(+) [RHEA:53836]
Member: lipid-A-disaccharide synthase (EC 2.4.1.182). Genes: lpxB (X805_04430, A0A059KRC5)
  a lipid X + a UDP-2-N,3-O-bis[(3R)-3-hydroxyacyl]-alpha-D-glucosamine = a lipid A disaccharide + UDP + H(+) [RHEA:67828]
